Cardiolipin biosynthesis

Organism: Pistacia vera
Source: Plant Reactome R-PVE-1119260; GO: cardiolipin biosynthetic process (GO:0032049)

Inferred computationally, by protein orthology, from the curated rice pathway; names of forms and residue numbers follow that pathway's proteins.

Parent pathway: Fatty acid and lipid metabolism

Steps in order:

Reaction 1: CDP-DAG synthesis
Reaction: CTP [cytosol] + PA [cytosol] -> CDP-DAG [endoplasmic reticulum membrane] + PPi [cytosol]
Enzyme or catalyst: Homologues of phosphatidate cytidylyltransferase [endoplasmic reticulum membrane], phosphatidate cytidylyltransferase activity (EC 2.7.7.41)
Where:
  PA = phosphatidate(2-)
  CDP-DAG = CDP-diacylglycerol(2-)
  Homologues of phosphatidate cytidylyltransferase = any of LOC116119050, LOC116137646
Follows, from another pathway: Synthesis of phosphatidic acid (in Phospholipid biosynthesis I)
Next: step 2
Leads on, in another pathway, to: Synthesis of phosphatidylserine (in Phospholipid biosynthesis I)

Reaction 2: CDP-diacylglycerol+glycerol-3-phosphate-->phosphatidylglycerol phosphate+CMP
Reaction: CDP-DAG [mitochondrial inner membrane] + G3P [mitochondrial matrix] -> CMP [mitochondrial matrix] + Phosphatidylglycerol phosphate [mitochondrial inner membrane]
Enzyme or catalyst: LOC116123258 [mitochondrial inner membrane], CDP-diacylglycerol-glycerol-3-phosphate 3-phosphatidyltransferase activity (EC 2.7.8.5)
Where:
  G3P = sn-glycerol 3-phosphate(2-)
  CMP = cytidine 5'-monophosphate(2-)
Next: step 3

Reaction 3: phosphatidylglycerol-phosphate+H2O-->phosphatidyl-glycerol+phosphate
Reaction: H2O [mitochondrial matrix] + Phosphatidylglycerol phosphate [mitochondrial inner membrane] -> Pi [mitochondrial matrix] + L-1-phosphatidyl-glycerol [mitochondrial inner membrane]
Enzyme or catalyst: Phosphatidylglycerophosphatase (LOC116115099) [mitochondrial matrix], phosphatidylglycerophosphatase activity (EC 3.1.3.27)
Where:
  L-1-phosphatidyl-glycerol = an L-1-phosphatidyl-glycerol
Next: step 4

Reaction 4: phosphatidyl-glycerol+CDP-diacylglycerol-->Cardiolipin+CMP
Reaction: L-1-phosphatidyl-glycerol [mitochondrial inner membrane] + CDP-DAG [mitochondrial inner membrane] -> cardiolipin [mitochondrial inner membrane] + CMP [mitochondrial matrix]
Enzyme or catalyst: LOC116107958 [mitochondrial inner membrane], cardiolipin synthase activity (EC 2.7.8)

Members (5): LOC116107958, LOC116115099, LOC116119050, LOC116123258, LOC116137646